# Carbohydrate metabolism > oligosaccharide metabolism > raffinose synthase

Organism: Trifolium pratense
Source: MapMan bin assignment (PLAZA 5.0)

Genes assigned to this bin (2):
- TPR.G14072
- TPR.G37482

Identifier: 3.4.2
Parent bin: Carbohydrate metabolism > oligosaccharide metabolism
